Organism: Thauera MZ1T, genome GCF_000021765.1 (Betaproteobacteria); 11 of 18 orthologous groups of one pathway present.

- Glk, Glucokinase (COG0837; EC 2.7.1.2): TMZ1T_RS10175 (WP_012585326.1, 339 aa)
  D-glucose + ATP = D-glucose 6-phosphate + ADP + H(+)
- Pgi, Glucose-6-phosphate isomerase (COG0166; EC 5.3.1.9): TMZ1T_RS10070 (WP_004324893.1, 550 aa)
  alpha-D-glucose 6-phosphate = beta-D-fructose 6-phosphate
- PfkA, 6-phosphofructokinase, ATP- or PPi-dependent (COG0205; EC 2.7.1.11;EC 2.7.1.90): TMZ1T_RS15455 (WP_004312599.1, 417 aa)
  beta-D-fructose 6-phosphate + ATP = beta-D-fructose 1,6-bisphosphate + ADP + H(+); beta-D-fructose 6-phosphate + diphosphate = beta-D-fructose 1,6-bisphosphate + phosphate + H(+)
- RbsK, 6-phosphofructokinase, ribokinase family (COG0524; EC 2.7.1.11): TMZ1T_RS16685 (WP_004304279.1, 311 aa)
  beta-D-fructose 6-phosphate + ATP = beta-D-fructose 1,6-bisphosphate + ADP + H(+)
- Fba, Fructose bisphosphate aldolase, class II (COG0191; EC 4.1.2.13): TMZ1T_RS07325 (WP_004299846.1, 354 aa)
  beta-D-fructose 1,6-bisphosphate = D-glyceraldehyde 3-phosphate + dihydroxyacetone phosphate
- TpiA, Triosephosphate isomerase (COG0149; EC 5.3.1.1): TMZ1T_RS08595 (WP_012585167.1, 245 aa)
  D-glyceraldehyde 3-phosphate = dihydroxyacetone phosphate
- GapA, Glyceraldehyde-3-phosphate dehydrogenase (COG0057; EC 1.2.1.12): TMZ1T_RS07360 (WP_004299859.1, 342 aa), TMZ1T_RS09165 (WP_004308542.1, 347 aa), TMZ1T_RS12390 (WP_012585571.1, 349 aa)
  D-glyceraldehyde 3-phosphate + phosphate + NAD(+) = (2R)-3-phospho-glyceroyl phosphate + NADH + H(+)
- Pgk, 3-phosphoglycerate kinase (COG0126; EC 2.7.2.3): TMZ1T_RS07355 (WP_004299857.1, 394 aa)
  (2R)-3-phosphoglycerate + ATP = (2R)-3-phospho-glyceroyl phosphate + ADP
- GpmI, Phosphoglycerate mutase, BPG-independent (COG0696; EC 5.4.2.12): TMZ1T_RS00315 (WP_012584224.1, 550 aa)
  (2R)-2-phosphoglycerate = (2R)-3-phosphoglycerate
- Eno, Enolase (COG0148; EC 4.2.1.11): TMZ1T_RS08220 (WP_004305922.1, 427 aa)
  (2R)-2-phosphoglycerate = phosphoenolpyruvate + H2O
- PykF, Pyruvate kinase (COG0469; EC 2.7.1.40): TMZ1T_RS06340 (WP_004303769.1, 472 aa), TMZ1T_RS07330 (WP_004299849.1, 484 aa)
  pyruvate + ATP = phosphoenolpyruvate + ADP + H(+)
Not found in this genome: Hxk (COG5026), OxdD (COG2140), Pfk2 (COG4809), Fba1 (COG3588), FbaB (COG1830), GpmA (COG0588), ApgM (COG3635)

Pathway or system: Glycolysis.
